# Photosynthesis > photophosphorylation > photosystem I > assembly and maintenance > assembly factor (PSA3)

Organism: Triticum aestivum
Source: MapMan bin assignment (PLAZA 5.0)

Genes assigned to this bin (3):
- LOC123063744 (photosystem I assembly factor PSA3, chloroplastic)
- LOC123141065 (photosystem I assembly factor PSA3, chloroplastic)
- LOC123182699 (photosystem I assembly factor PSA3, chloroplastic)

Identifier: 1.1.4.3.8
Parent bin: Photosynthesis > photophosphorylation > photosystem I > assembly and maintenance
